Target: TIAL1
Organism: Homo sapiens
Evidence: text mining, prediction, high-throughput screens or automatic expansion of pathway diagrams; not curated as such by hand
Identifier: Q01085
Protein name: Nucleolysin TIAR

Text-mined or predicted regulation:
- Transcription factors without a cited paper, each regulates transcription of TIAL1: ARID2 [ARACNe-GTEx, ReMap, DoRothEA confidence C]; CEBPA, CTCF, E2F1, EGR1, ESR1, ETS1, HNF4A, STAT1, TFAP2C [PAZAR, DoRothEA confidence D]; HES1, THAP11 [ReMap, DoRothEA confidence D]; MAFF, MAFK, TCF4 [ENCODE-proximal]; ZNF263 [ENCODE-proximal, PAZAR, DoRothEA confidence D]